Organism: Solanum lycopersicum
Source: MapMan bin assignment (MapMan store resource 539)

Genes assigned to this bin (3):
- AGO2A (argonaute 2A)
- AGO3 (Argonaute 3)
- Solyc02g069270

MapMan bin: Chromatin organisation > DNA methylation > RNA-directed DNA methylation (RdDM) pathway > non-canonical RdDM pathway > siRNA-binding factor (AGO2)
Identifier: 12.5.1.15.2
Parent bin: Chromatin organisation > DNA methylation > RNA-directed DNA methylation (RdDM) pathway > non-canonical RdDM pathway
